Central Metabolism in Nocardia niigatensis NBRC 100131
Subsystem of EMBL GEMs Nocardia niigatensis NBRC 100131, a genome-scale metabolic model of Nocardia niigatensis NBRC 100131. It holds 5 reactions and 9 genes.
The model file names no subsystems; reactions are grouped by the subsystem or pathway that their identifiers have in BiGG, VMH, KEGG or MetaCyc, so a group may be only a fragment of its pathway.

reaction | equation | compartment | EC | gene rule | PMID
GHBDHy: Gamma-hydroxybutyrate dehydrogenase (NADPH) | H+ + NADPH + Succinic semialdehyde ⇌ Gamma-hydroxybutyrate + NADP+ | cytosol | 1.1.1.-, 1.1.1. | WP_040857602.1 | -
INS2D: Inositol 2-dehydrogenase | Myo-Inositol + NAD+ → H+ + NADH + 2-Inosose | cytosol | 1.1.1.18 | WP_040859452.1 or WP_040863576.1 | -
OCOAT1: 3-oxoacid CoA-transferase (Succinyl-CoA: acetoacetate) | Acetoacetate + Succinyl-CoA → Acetoacetyl-CoA + Succinate | cytosol | 2.8.3.5 | WP_040863007.1 and WP_040863008.1 | -
FRD2rpp: Fumarate reductase / succinate dehydrogenase (irreversible) (periplasmic, membrane potential dissipating) | Menaquinone 8 [cytosol] + Succinate [cytosol] + 2 H+ [periplasm] → Fumarate [cytosol] + 2 H+ [cytosol] + Menaquinol 8 [cytosol] | several | - | WP_040860171.1 and WP_040860172.1 and WP_040860565.1 | -
PPDK: Pyruvate,phosphate dikinase. | ATP + Phosphate + Pyruvate → AMP + H+ + Phosphoenolpyruvate + Diphosphate | cytosol | 2.7.9.1 | WP_051152435.1 | -

Genes: WP_040860171.1, WP_040860172.1, WP_040860565.1, WP_040857602.1, WP_040859452.1, WP_040863576.1, WP_040863007.1, WP_040863008.1, WP_051152435.1